Glycolate biosynthesis in Xanthomonas pisi

Class: Organic acid metabolism. Proteins placed by automatic annotation (unreviewed entries).

Sub-pathway: glycolate from 2-phosphoglycolate
Step 1 of 1: phosphoglycolate phosphatase (EC 3.1.3.18). Genes: gph (XpiCFBP4643_14165, A0A2S7D1S2)
  2-phosphoglycolate + H2O = glycolate + phosphate [RHEA:14369]
